One subsystem of Chlorella Ohadii GEM (fayazsoleymani/c_ohadii_GEM), a genome-scale metabolic model of Chlorella ohadii: 11 reactions and 25 genes.

- ATP + 3-phospho-D-glycerate -> 3-phospho-D-glyceroyl phosphate + ADP in the chloroplast. phosphoglycerate kinase;3-phosphoglycerate kinase (EC 2.7.2.3), encoded by KAI7844575.1 or KAI7841103.1.
- D-glyceraldehyde 3-phosphate -> glycerone phosphate in the chloroplast. triosephosphate isomerase;D-glyceraldehyde-3-phosphate aldose-ketose-isomerase;triose phosphate isomerase;triose-phosphate isomerase, encoded by KAI7844483.1 or KAI7844482.1 or KAI7837786.1.
- D-glyceraldehyde 3-phosphate + glycerone phosphate -> beta-D-fructose 1,6-bisphosphate in the chloroplast. fructose-1,6-bisphosphate aldolase;D-fructose-1,6-bisphosphate D-glyceraldehyde-3-phosphate-lyase (glycerone-phosphate-forming);fructose bisphosphate aldolase;fructose-bisphosphate aldolase;D-fructose 1,6-bisphosphate aldolase (EC 4.1.2.13), encoded by KAI7838012.1 or KAI7844816.1 or KAI7840764.1 or KAI7838013.1 or KAI7840511.1.
- beta-D-fructose 1,6-bisphosphate + H2O -> phosphate + beta-D-fructofuranose 6-phosphate in the chloroplast. fructose-1,6-bisphosphatase;fructose 1,6-bisphosphatase;fructose-1,6-biphosphate phosphatase (EC 3.1.3.11), encoded by KAI7841302.1 or KAI7838948.1 or (KAI7839213.1 and KAI7842573.1).
- ATP + beta-D-fructofuranose 6-phosphate -> beta-D-fructose 1,6-bisphosphate + H+ + ADP in the chloroplast. 6-phosphofructose kinase;6-phosphofructokinase (EC 2.7.1.11), encoded by KAI7838960.1.
- D-glyceraldehyde 3-phosphate -> glycerone phosphate in the mitochondrion. triosephosphate isomerase;D-glyceraldehyde-3-phosphate aldose-ketose-isomerase;triose phosphate isomerase;triose-phosphate isomerase_mitochondrion, encoded by KAI7837786.1.
- 3-phospho-D-glyceroyl phosphate + NADH + H+ -> NAD+ + phosphate + D-glyceraldehyde 3-phosphate in the cytoplasm. glyceraldehyde-3-phosphate dehydrogenase;NAD-dependent glyceraldehyde-3-phosphate dehydrogenase;glyceraldehyde 3-phosphate dehydrogenase;NAD+-dependent glyceraldehyde-3-phosphate dehydrogenase (EC 1.2.1.12), encoded by KAI7835402.1 or KAI7839438.1 or KAI7837751.1 or KAI7835403.1.
- D-glyceraldehyde 3-phosphate -> glycerone phosphate in the cytoplasm. triosephosphate isomerase;D-glyceraldehyde-3-phosphate aldose-ketose-isomerase;triose phosphate isomerase;triose-phosphate isomerase_cytoplasm, encoded by KAI7844483.1 or KAI7844482.1.
- phosphoenolpyruvate + H2O -> 2-phospho-D-glycerate in the cytoplasm. phosphoglycerate enolase;phosphopyruvate hydratase (EC 4.2.1.11), encoded by KAI7836164.1.
- 2-phospho-D-glycerate -> 3-phospho-D-glycerate in the cytoplasm. 2,3-bisphosphoglycerate-independent phosphoglycerate mutase;2,3-bisphosphoglycerate-dependent phosphoglycerate mutase;cofactor-independent phosphoglycerate mutase (EC 5.4.2.12), encoded by KAI7842857.1 or KAI7837955.1 or KAI7845742.1.
- D-glucopyranose-6-phosphate -> 6-O-phosphonato-beta-D-fructofuranose in the cytoplasm. glucose-6-phosphate isomerase;phosphoglucose isomerase;phosphohexose isomerase;glucose 6-phosphate isomerase;Glucose-6-phosphate isomerase (EC 5.3.1.9), encoded by KAI7835527.1 and KAI7837397.1. Closed in the default model.

Genes: KAI7844575.1, KAI7841103.1, KAI7844483.1, KAI7844482.1, KAI7837786.1, KAI7838960.1, KAI7842857.1, KAI7837955.1, KAI7845742.1, KAI7841302.1, KAI7838948.1, KAI7839213.1, KAI7842573.1, KAI7835402.1, KAI7839438.1, KAI7837751.1, KAI7835403.1, KAI7838012.1, KAI7844816.1, KAI7840764.1, KAI7838013.1, KAI7840511.1, KAI7836164.1, KAI7835527.1, KAI7837397.1

Subsystem: glycolysis I (from glucose 6-phosphate)